Organism: Chenopodium quinoa
Source: MapMan bin assignment (PLAZA 5.0)

Genes assigned to this bin (2):
- LOC110730329 (ubiquitin carboxyl-terminal hydrolase 3-like)
- LOC110732387 (ubiquitin carboxyl-terminal hydrolase 3-like)

MapMan bin: Protein homeostasis > ubiquitin-proteasome system > ubiquitin-fold protein deconjugation > ubiquitin deconjugation > UCH deubiquitinase activities > deubiquitinase (UCH3)
Identifier: 19.2.3.1.3.2
Parent bin: Protein homeostasis > ubiquitin-proteasome system > ubiquitin-fold protein deconjugation > ubiquitin deconjugation > UCH deubiquitinase activities
